MapMan bin: DNA damage response > nucleotide excision repair (NER) > multi-functional TFIIh complex > core module > subunit TFB1
Species: Ananas comosus
Database: MapMan bin assignment (PLAZA 5.0)
Identifier: 14.6.3.2.4
Parent bin: DNA damage response > nucleotide excision repair (NER) > multi-functional TFIIh complex > core module

Genes assigned to this bin (1):
- Aco006519
